One subsystem of Gut microbiome atlas model msp_0525, a genome-scale metabolic model of unclassified Muribaculaceae (metagenomic species pangenome msp_0525): 15 reactions.
The model file names no subsystems; reactions are grouped by the subsystem or pathway that their identifiers have in BiGG, VMH, KEGG or MetaCyc, so a group may be only a fragment of its pathway.

1. beta-D-Glucoside glucohydrolase, EC 3.2.1.21
   H2O + CELB -> 2 beta-D-Glucose  (cytosol)

2. 1,4-beta-D-Glucan glucohydrolase, EC 3.2.1.74, 3.2.1.21
   H2O + CELB -> 2 D-Glucose  (cytosol)

3. Amylomaltase (maltotriose), EC 2.4.1.25
   Maltose + Amylotriose <-> D-Glucose + Maltotetraose  (cytosol)

4. Amylomaltase (maltotetraose), EC 2.4.1.25
   Maltose + Maltotetraose <-> D-Glucose + Maltopentaose  (cytosol)

5. Amylomaltase (maltopentaose), EC 2.4.1.25
   Maltose + Maltopentaose <-> D-Glucose + Maltohexaose  (cytosol)

6. UDP-D-glucuronate carboxy-lyase, EC 4.1.1.35
   H+ + UDPglucuronate <-> CO2 + UDP-xylose  (cytosol)

7. beta-D-Glucose 1-phosphate 1,6-phosphomutase, EC 5.4.2.6
   beta-D-Glucose 1-phosphate <-> beta-D-Glucose 6-phosphate  (cytosol)

8. Sucrose 6-phosphate fructohydrolase, EC 3.2.1.26
   H2O + 6-Phosphosucrose -> D-glucose-6-phosphate + D-Fructose  (cytosol)

9. Dextrin 6-alpha-D-glucanohydrolase, EC 3.2.1.33
   H2O + Starch -> D-Glucose + Amylose  (cytosol)

10. 1,4-alpha-D-Glucan:orthophosphate alpha-D-glucosyltransferase, EC 2.4.1.1
   Phosphate + H+ + Starch <-> Glucose-1-phosphate + Amylose  (cytosol)

11. ATP:alpha-D-glucose-1-phosphate adenyltransferase, EC 2.7.7.27
   ATP + Glucose-1-phosphate <-> PPi + ADPglucose  (cytosol)

12. Cyclomaltodextrin dextrin-hydrolase (decyclizing), EC 3.2.1.54
   H2O + Cyclomaltodextrin -> Maltodextrin  (cytosol)

13. D-Glucoside glucohydrolase, EC 3.2.1.21
   H2O + D-Glucoside -> D-Glucose + ROH  (cytosol)

14. 1,4-alpha-D-Glucan maltohydrolase, EC 3.2.1.2
   Starch -> 4 D-Glucose + Maltose  (cytosol)

15. alpha-D-Glucoside glucohydrolase, EC 3.2.1.20
   H2O + Maltose -> 2 D-Glucose  (cytosol)

Subsystem: Starch and sucrose metabolism